# Phosphonate and phosphinate metabolism - Pseudocercospora fijiensis
KEGG pathway pfj00440
Organism: Pseudocercospora fijiensis (Eukaryotes > Fungi > Ascomycetes > Dothideomycetes)
Genes are placed on KEGG's reference pathway by orthology. The organism may not use every step.
Class: Metabolism > Metabolism of other amino acids

Reactions:
- 2-Aminoethylphosphonate => CMP-2-aminoethylphosphonate. CTP + 2-Aminoethylphosphonate <=> Diphosphate + CMP-2-aminoethylphosphonate (R04247, EC 2.7.7.14). Catalysed by ethanolamine-phosphate cytidylyltransferase: MYCFIDRAFT_202830.
- CMP-2-aminoethylphosphonate => Diacylglyceryl-2-aminoethylphosphonate. CMP-2-aminoethylphosphonate + 1,2-Diacyl-sn-glycerol <=> CMP + Diacylglyceryl-2-aminoethylphosphonate (R04920, EC 2.7.8.1). Catalysed by ethanolaminephosphotransferase: MYCFIDRAFT_151217, MYCFIDRAFT_87937.
- N-Trimethyl-2-aminoethylphosphonate => CMP-N-trimethyl-2-aminoethylphosphonate. CTP + N-Trimethyl-2-aminoethylphosphonate <=> Diphosphate + CMP-N-trimethyl-2-aminoethylphosphonate (R02590, EC 2.7.7.15). Catalysed by choline-phosphate cytidylyltransferase: MYCFIDRAFT_162856.
- 2-Aminoethylphosphonate => (2-Amino-1-hydroxyethyl)phosphonate. 2-Aminoethylphosphonate + 2-Oxoglutarate + Oxygen <=> (2-Amino-1-hydroxyethyl)phosphonate + Succinate + CO2 (R10724, EC 1.14.11.46). Catalysed by 2-aminoethylphosphonate dioxygenase: MYCFIDRAFT_208708.
